# Nicotinate and nicotinamide metabolism - Pseudonocardia dioxanivorans
KEGG pathway pdx00760
Organism: Pseudonocardia dioxanivorans (Prokaryotes > Bacteria > Actinomycetota > Pseudonocardia)
The steps and any description are KEGG's general ones. This genome's genes are matched to them by orthology.
Class: Metabolism > Metabolism of cofactors and vitamins

[NAD biosynthesis, aspartate => quinolinate => NAD (module M00115, complete in this genome)]
Step 1: L-Aspartate => Iminoaspartate. L-Aspartate + Oxygen <=> Iminoaspartate + Hydrogen peroxide (R00481, EC 1.4.3.16). Catalysed by L-aspartate oxidase: Psed_2846.
Step 2: Iminoaspartate => Quinolinate. Quinolinate + 2 H2O + Orthophosphate <=> Iminoaspartate + Glycerone phosphate (R04292, EC 2.5.1.72). Catalysed by quinolinate synthase: Psed_2845.
Step 3: Quinolinate => Nicotinate D-ribonucleotide. Nicotinate D-ribonucleotide + Diphosphate + CO2 <=> Quinolinate + 5-Phospho-alpha-D-ribose 1-diphosphate (R03348, EC 2.4.2.19). Catalysed by nicotinate-nucleotide pyrophosphorylase (carboxylating): Psed_2847.
Step 4: Nicotinate D-ribonucleotide <=> Deamino-NAD+. ATP + Nicotinate D-ribonucleotide <=> Diphosphate + Deamino-NAD+ (R03005, EC 2.7.7.18). Catalysed by nicotinate-nucleotide adenylyltransferase: Psed_2004.
Step 5: Deamino-NAD+ => NAD+. ATP + Deamino-NAD+ + L-Glutamine + H2O <=> AMP + Diphosphate + NAD+ + L-Glutamate (R00257, EC 6.3.5.1). Catalysed by NAD+ synthase (glutamine-hydrolysing): Psed_3784.

[Further reactions]
* Maleamate => Maleic acid. Maleic acid + Ammonia <=> Maleamate + H2O (R03540, EC 3.5.1.107). Catalysed by maleamate amidohydrolase: Psed_4797, Psed_5044, Psed_4639, Psed_4155, Psed_4173.
* Maleic acid <=> Fumarate (R01087, EC 5.2.1.1). Catalysed by maleate isomerase: Psed_4251, Psed_6340, Psed_1036.
* Succinate semialdehyde => Succinate. Succinate semialdehyde + NAD+ + H2O <=> Succinate + NADH + H+ (R00713, EC 1.2.1.16). Catalysed by succinate-semialdehyde dehydrogenase / glutarate-semialdehyde dehydrogenase: Psed_6458, Psed_3350, Psed_1151.
* Succinate semialdehyde => Succinate. Succinate semialdehyde + NADP+ + H2O <=> Succinate + NADPH + H+ (R00714, EC 1.2.1.16, 1.2.1.79). Catalysed by succinate-semialdehyde dehydrogenase / glutarate-semialdehyde dehydrogenase: Psed_6458, Psed_3350, Psed_1151.
* (2R,3S)-2,3-Dimethylmalate <=> Propanoate + Pyruvate (R01355, EC 4.1.3.32). Catalysed by 2,3-dimethylmalate lyase: Psed_4635.
* Nicotinate D-ribonucleotide <=> Nicotinate. Nicotinate D-ribonucleotide + Diphosphate + ADP + Orthophosphate <=> Nicotinate + 5-Phospho-alpha-D-ribose 1-diphosphate + ATP + H2O + H+ (R01724, EC 6.3.4.21). Catalysed by nicotinate phosphoribosyltransferase: Psed_1505.
* Nicotinate D-ribonucleotide => Nicotinate D-ribonucleoside. Nicotinate D-ribonucleotide + H2O <=> Nicotinate D-ribonucleoside + Orthophosphate (R03346, EC 3.1.3.5). Catalysed by 5'/3'-nucleotidase: Psed_6152.
* Nicotinate D-ribonucleoside <=> Nicotinate. Nicotinate D-ribonucleoside + Orthophosphate <=> Nicotinate + alpha-D-Ribose 1-phosphate + H+ (R02295, EC 2.4.2.1). Catalysed by purine-nucleoside phosphorylase: Psed_5287.
* Deamino-NAD+ => Nicotinate D-ribonucleotide. Deamino-NAD+ + H2O <=> AMP + Nicotinate D-ribonucleotide (R03004, EC 3.6.1.22). Catalysed by NAD+ diphosphatase: Psed_1112.
* Nicotinamide => Nicotinate. Nicotinamide + H2O <=> Nicotinate + Ammonia (R01268, EC 3.5.1.19). Catalysed by nicotinamidase/pyrazinamidase: Psed_1504.
* NAD+ => Nicotinamide D-ribonucleotide. NAD+ + H2O <=> AMP + Nicotinamide D-ribonucleotide (R00103, EC 3.6.1.22). Catalysed by NAD+ diphosphatase: Psed_1112.
* Nicotinamide D-ribonucleotide <=> NAD+. ATP + Nicotinamide D-ribonucleotide <=> Diphosphate + NAD+ (R00137, EC 2.7.7.18). Catalysed by nicotinate-nucleotide adenylyltransferase: Psed_2004.
* NAD+ => NADP+. ATP + NAD+ <=> ADP + NADP+ (R00104, EC 2.7.1.23). Catalysed by NAD+ kinase: Psed_3819.
* NAD+ <=> NADP+. NADPH + NAD+ + H+ <=> NADP+ + NADH + H+ (R13176, EC 7.1.1.1). Catalysed by proton-translocating NAD(P)+ transhydrogenase subunit alpha: Psed_5405, Psed_5406; proton-translocating NAD(P)+ transhydrogenase subunit beta: Psed_5404.
* Nicotinamide D-ribonucleotide <=> Nicotinamide. Nicotinamide D-ribonucleotide + Diphosphate <=> Nicotinamide + 5-Phospho-alpha-D-ribose 1-diphosphate (R01271, EC 2.4.2.12). Catalysed by nicotinamide phosphoribosyltransferase: Psed_2158, Psed_2146, Psed_2182.
* Nicotinamide D-ribonucleotide => Nicotinamide-beta-riboside. Nicotinamide D-ribonucleotide + H2O <=> Nicotinamide-beta-riboside + Orthophosphate (R02323, EC 3.1.3.5). Catalysed by 5'/3'-nucleotidase: Psed_6152.
* Nicotinamide-beta-riboside <=> Nicotinamide. Nicotinamide-beta-riboside + Orthophosphate <=> Nicotinamide + alpha-D-Ribose 1-phosphate (R02294, EC 2.4.2.1). Catalysed by purine-nucleoside phosphorylase: Psed_5287.

[Modules complete in this genome]
* NAD biosynthesis, aspartate => quinolinate => NAD (M00115)
